Ligand: Ephb1
Organism: Rattus norvegicus
Protein name: Ephrin type-B receptor 1

Receptors in cell-cell communication lists:
Efna4: listed by ConnectomeDB2025; inferred from the human pair; PMID 22568954
Efnb1 (Ephrin-B1): listed by ConnectomeDB2025; inferred from the human pair; PMID 15777695, 22568954
Efnb2: listed by ConnectomeDB2025; inferred from the human pair; PMID 15777695, 22568954
Efnb3: listed by ConnectomeDB2025; inferred from the human pair; PMID 22568954